Thyroid cancer - Hylobates moloch (silvery gibbon)
KEGG pathway hmh05216
Organism: Hylobates moloch (silvery gibbon) (Eukaryotes > Animals > Mammals > Primates)
Derived from the reference map by orthology, which does not show that the pathway is active here.
Class: Human Diseases > Cancer: specific types

Thyroid cancer is the most common endocrine malignancy and accounts for the majority of endocrine cancer- related deaths each year. More than 95% of thyroid carcinomas are derived from follicular cells. Their behavior varies from the indolent growing, well-differentiated papillary and follicular carcinomas (PTC and FTC, respectively) to the extremely aggressive undifferentiated carcinoma (UC). Somatic rearrangements of RET and TRK are almost exclusively found in PTC and may be found in early stages. The most distinctive molecular features of FTC are the prominence of aneuploidy and the high prevalence of RAS mutations and PAX8-PPAR{gamma} rearrangements. p53 seems to play a crucial role in the dedifferentiation process of thyroid carcinoma.

## Interactions and regulation (reference wiring, genes placed by orthology)
- RET/CCDC6/NCOA4 acts indirectly on HRAS/KRAS/NRAS.
- HRAS/KRAS/NRAS activates BRAF.
- BRAF activates MAP2K1/MAP2K2/116814342 [MAP2K2] by phosphorylation.
- MAP2K1/MAP2K2/116814342 [MAP2K2] activates MAPK1/MAPK3 by phosphorylation.
- NTRK1 group (NTRK1, TPM3, TPR, TFG) acts indirectly on HRAS/KRAS/NRAS.
- PPARG/PAX8 binds RXRA/RXRB/RXRG.
- TP53 has lost its interaction with CDKN1A, GADD45A/GADD45B/GADD45G, BAX, BAK1/116813623 [BAK], DDB2 and POLK.
- CTNNB1 dissociates from CDH1.
- CTNNB1 activates TCF7 group (TCF7, TCF7L1, TCF7L2, LEF1).
- TCF7 group induces expression of MYC and CCND1.

## Genes
- RET (116461332): proto-oncogene tyrosine-protein kinase receptor Ret isoform X1 [K05126; EC 2.7.10.1]
- CCDC6 (116458314): coiled-coil domain-containing protein 6 [K09288]
- NCOA4 (116460963): nuclear receptor coactivator 4 isoform X1 [K09289]
- NTRK1 (116467918): high affinity nerve growth factor receptor [K03176; EC 2.7.10.1]
- TPM3 (116469370): tropomyosin alpha-3 chain isoform X1 [K09290]
- TPR (116457894): nucleoprotein TPR isoform X1 [K09291]
- TFG (116467007): protein TFG isoform X1 [K09292]
- HRAS (116466571): GTPase HRas isoform X3 [K02833]
- NRAS (116469568): GTPase NRas [K07828]
- KRAS (116472788): GTPase KRas isoform X1 [K07827]
- BRAF (116814428): serine/threonine-protein kinase B-raf isoform X1 [K04365; EC 2.7.11.1]
- MAP2K1 (116482295): dual specificity mitogen-activated protein kinase kinase 1 [K04368; EC 2.7.12.2]
- 116814342: dual specificity mitogen-activated protein kinase kinase 2-like [K04369; EC 2.7.12.2]
- MAP2K2 (116483548): dual specificity mitogen-activated protein kinase kinase 2 [K04369; EC 2.7.12.2]
- MAPK1 (116459126): mitogen-activated protein kinase 1 [K04371; EC 2.7.11.24]
- MAPK3 (116470222): mitogen-activated protein kinase 3 [K04371; EC 2.7.11.24]
- PAX8 (116483378): paired box protein Pax-8 [K09293]
- PPARG (116466751): peroxisome proliferator-activated receptor gamma isoform X1 [K08530]
- RXRA (116475838): retinoic acid receptor RXR-alpha isoform X1 [K08524]
- RXRB (116460446): retinoic acid receptor RXR-beta isoform X1 [K08525]
- RXRG (116472315): retinoic acid receptor RXR-gamma isoform X2 [K08526]
- TP53 (116459052): cellular tumor antigen p53 [K04451]
- CDKN1A (116460475): cyclin-dependent kinase inhibitor 1 isoform X1 [K06625]
- GADD45A (116469918): growth arrest and DNA damage-inducible protein GADD45 alpha [K04402]
- GADD45B (116483299): growth arrest and DNA damage-inducible protein GADD45 beta [K04402]
- GADD45G (116475228): growth arrest and DNA damage-inducible protein GADD45 gamma [K04402]
- BAX (116478225): apoptosis regulator BAX isoform X3 [K02159]
- BAK1 (116459971): bcl-2 homologous antagonist/killer isoform X1 [K14021]
- 116813623: LOW QUALITY PROTEIN: bcl-2 homologous antagonist/killer-like [K14021]
- DDB2 (116476282): DNA damage-binding protein 2 isoform X1 [K10140]
- POLK (116462469): DNA polymerase kappa isoform X1 [K03511; EC 2.7.7.7]
- CDH1 (116471429): cadherin-1 [K05689]
- CTNNB1 (116473623): catenin beta-1 isoform X1 [K02105]
- TCF7 (116471505): LOW QUALITY PROTEIN: transcription factor 7 [K02620]
- TCF7L1 (116483590): transcription factor 7-like 1 isoform X2 [K04490]
- TCF7L2 (116483446): transcription factor 7-like 2 isoform X12 [K04491]
- LEF1 (116479176): lymphoid enhancer-binding factor 1 isoform X1 [K04492]
- MYC (116813588): myc proto-oncogene protein [K04377]
- CCND1 (116469117): G1/S-specific cyclin-D1 [K04503]

## Related pathways
- PPAR signaling pathway; MAPK signaling pathway; p53 signaling pathway; Wnt signaling pathway; Adherens junction
